(R)-mevalonate biosynthesis in Ophiocordyceps polyrhachis-furcata BCC 54312

Class: Metabolic intermediate biosynthesis. Proteins placed by automatic annotation (unreviewed entries).

Sub-pathway: (R)-mevalonate from acetyl-CoA
Step 3 of 3: hydroxymethylglutaryl-CoA reductase (NADPH) (EC 1.1.1.34). Genes: L249_0644 (A0A367LDX4)
  (R)-mevalonate + 2 NADP(+) + CoA = (3S)-3-hydroxy-3-methylglutaryl-CoA + 2 NADPH + 2 H(+) [RHEA:15989]
